Phosphatidylserine biosynthesis in Toxostoma redivivum

Class: Phospholipid metabolism. Proteins placed by automatic annotation (unreviewed entries).

Member: L-serine-phosphatidylethanolamine phosphatidyltransferase (EC 2.7.8.29). Genes: Ptdss1_0 (TOXRED_R03447, A0A7K5IGG0)
  a 1,2-diacyl-sn-glycero-3-phosphoethanolamine + L-serine = a 1,2-diacyl-sn-glycero-3-phospho-L-serine + ethanolamine [RHEA:27606]
  1-octadecanoyl-2-(5Z,8Z,11Z,14Z)-eicosatetraenoyl-sn-glycero-3-phosphoethanolamine + L-serine = 1-octadecanoyl-2-(5Z,8Z,11Z,14Z)-eicosatetraenoyl-sn-glycero-3-phosphoserine + ethanolamine [RHEA:41500]
  1-(1Z-octadecenyl)-2-(4Z,7Z,10Z,13Z,16Z,19Z-docosahexaenoyl)-sn-glycero-3-phosphoethanolamine + L-serine = 1-(1Z-octadecenyl)-2-(4Z,7Z,10Z,13Z,16Z,19Z-docosahexaenoyl)-sn-glycero-3-phospho-L-serine + ethanolamine [RHEA:41496]
  1-octadecanoyl-2-(9Z-octadecenoyl)-sn-glycero-3-phosphoethanolamine + L-serine = 1-octadecanoyl-2-(9Z-octadecenoyl)-sn-glycero-3-phospho-L-serine + ethanolamine [RHEA:40795]
  1-(1Z-octadecenyl)-2-(9Z-octadecenoyl)-sn-glycero-3-phosphoethanolamine + L-serine = 1-(1Z-octadecenyl)-2-(9Z-octadecenoyl)-sn-glycero-3-phospho-L-serine + ethanolamine [RHEA:41600]
  1-octadecanoyl-2-(4Z,7Z,10Z,13Z,16Z,19Z-docosahexaenoyl)-sn-glycero-3-phosphoethanolamine + L-serine = 1-octadecanoyl-2-(4Z,7Z,10Z,13Z,16Z,19Z-docosahexaenoyl)-sn-glycero-3-phosphoserine + ethanolamine [RHEA:41492]
  1-hexadecanoyl-2-(9Z-octadecenoyl)-sn-glycero-3-phosphoethanolamine + L-serine = 1-hexadecanoyl-2-(9Z-octadecenoyl)-sn-glycero-3-phospho-L-serine + ethanolamine [RHEA:41484]
  1-(1Z-octadecenyl)-2-(5Z,8Z,11Z,14Z- eicosatetraenoyl)-sn-glycero-3-phosphoethanolamine + L-serine = 1-(1Z-octadecenyl)-2-(5Z,8Z,11Z,14Z-eicosatetraenoyl)-sn-glycero-3-phospho-L-serine + ethanolamine [RHEA:41604]
  1-hexadecanoyl-2-(4Z,7Z,10Z,13Z,16Z,19Z-docosahexaenoyl)-sn-glycero-3-phosphoethanolamine + L-serine = 1-hexadecanoyl-2-(4Z,7Z,10Z,13Z,16Z,19Z-docosahexaenoyl)-sn-glycero-3-phosphoserine + ethanolamine [RHEA:41488]
Member: L-serine-phosphatidylethanolamine phosphatidyltransferase (EC 2.7.8.29). Genes: Ptdss1_1 (TOXRED_R05206, A0A7K5JAB3)
  a 1,2-diacyl-sn-glycero-3-phosphoethanolamine + L-serine = a 1,2-diacyl-sn-glycero-3-phospho-L-serine + ethanolamine [RHEA:27606]
  a 1,2-diacyl-sn-glycero-3-phosphocholine + L-serine = a 1,2-diacyl-sn-glycero-3-phospho-L-serine + choline [RHEA:45088]
